Thiamine diphosphate biosynthesis in Lactobacillus helveticus CIRM-BIA 953

Class: Cofactor biosynthesis. Proteins placed by automatic annotation (unreviewed entries).

Member: tRNA uracil 4-sulfurtransferase (EC 2.8.1.4). Genes: thiI (LHCIRMBIA953_02776, U4QFB8)
  [ThiI sulfur-carrier protein]-S-sulfanyl-L-cysteine + a uridine in tRNA + 2 reduced [2Fe-2S]-[ferredoxin] + ATP + H(+) = [ThiI sulfur-carrier protein]-L-cysteine + a 4-thiouridine in tRNA + 2 oxidized [2Fe-2S]-[ferredoxin] + AMP + diphosphate [RHEA:24176]
  [ThiS sulfur-carrier protein]-C-terminal Gly-Gly-AMP + S-sulfanyl-L-cysteinyl-[cysteine desulfurase] + AH2 = [ThiS sulfur-carrier protein]-C-terminal-Gly-aminoethanethioate + L-cysteinyl-[cysteine desulfurase] + A + AMP + 2 H(+) [RHEA:43340]
